Lipoprotein biosynthesis (signal peptide cleavage) in Pyrinomonas methylaliphatogenes

Class: Protein modification. Proteins placed by automatic annotation (unreviewed entries).

Other members. Genes: lspA (PYK22_03002, A0A0B6X3T7)
